A KEGG organism pathway
Organism: Streptomyces solicamelliae (Prokaryotes > Bacteria > Actinomycetota > Streptomyces)
Derived from the reference map by orthology, which does not show that the pathway is active here.

[Genes]
arc (ABZO31_05740): (GenBank) proteasome ATPase [K13527]
prcA (ABZO31_05715): (GenBank) proteasome subunit alpha [K03432; EC 3.4.25.1]
prcB (ABZO31_05720): (GenBank) proteasome subunit beta [K03433; EC 3.4.25.1]

Name of this pathway: Proteasome - Streptomyces solicamelliae
KEGG pathway ssoc03050
Class: Genetic Information Processing > Folding, sorting and degradation
